Oxidative Phosphorylation in Microterricola viridarii ERGS5 02
Subsystem of EMBL GEMs Microterricola viridarii ERGS5 02, a genome-scale metabolic model of Microterricola viridarii ERGS5 02. It holds 17 reactions and 21 genes.
The model file names no subsystems; reactions are grouped by the subsystem or pathway that their identifiers have in BiGG, VMH, KEGG or MetaCyc, so a group may be only a fragment of its pathway.

reaction | equation | compartment | EC | gene rule | PMID
CA2abc: Calcium transport via ABC system | ATP [cytosol] + H2O [cytosol] + Calcium [extracellular space] => ADP [cytosol] + Calcium [cytosol] + H+ [cytosol] + Phosphate [cytosol] | several | 3.6.3.8 | WP_067232379.1 | -
CYTBD: Cytochrome oxidase bd (ubiquinol-8: 2 protons) | 2 H+ [cytosol] + 0.5 O2 [cytosol] + Ubiquinol-8 [cytosol] => H2O [cytosol] + Ubiquinone-8 [cytosol] + 2 H+ [extracellular space] | several | - | - | -
GLCDpp: Glucose dehydrogenase (ubiquinone-8 as acceptor) (periplasm) | Ubiquinone-8 [cytosol] + D-Glucose [periplasm] + H2O [periplasm] => Ubiquinol-8 [cytosol] + D-Gluconate [periplasm] + H+ [periplasm] | several | - | WP_067225585.1 | -
L_LACD2: L-Lactate dehydrogenase (ubiquinone) | L-Lactate + Ubiquinone-8 => Pyruvate + Ubiquinol-8 | cytosol | 1.1.2.3 | WP_082717062.1 | -
POX: Pyruvate oxidase | H2O + Pyruvate + Ubiquinone-8 => Acetate + CO2 + Ubiquinol-8 | cytosol | - | WP_067229463.1 | -
L_LACD3: L-Lactate dehydrogenase (menaquinone) | L-Lactate + Menaquinone 8 => Menaquinol 8 + Pyruvate | cytosol | 1.1.2.3 | WP_082717062.1 | -
NADH10: NADH dehydrogenase (menaquinone-8 & 0 protons) | H+ + Menaquinone 8 + Nicotinamide adenine dinucleotide - reduced => Menaquinol 8 + Nicotinamide adenine dinucleotide | cytosol | - | WP_082716897.1 | -
NADH5: NADH dehydrogenase (ubiquinone-8 ) | H+ + Nicotinamide adenine dinucleotide - reduced + Ubiquinone-8 => Nicotinamide adenine dinucleotide + Ubiquinol-8 | cytosol | - | WP_082716897.1 | -
NADH9: NADH dehydrogenase (demethylmenaquinone-8 & 0 protons) | 2-Demethylmenaquinone 8 + H+ + Nicotinamide adenine dinucleotide - reduced => 2-Demethylmenaquinol 8 + Nicotinamide adenine dinucleotide | cytosol | - | WP_082716897.1 | -
NADPHQR2: NADPH Quinone Reductase (Ubiquinone-8) | H+ + Nicotinamide adenine dinucleotide phosphate - reduced + Ubiquinone-8 => Nicotinamide adenine dinucleotide phosphate + Ubiquinol-8 | cytosol | - | WP_067228071.1 | -
NADTRHD: NAD transhydrogenase | Nicotinamide adenine dinucleotide + Nicotinamide adenine dinucleotide phosphate - reduced => Nicotinamide adenine dinucleotide - reduced + Nicotinamide adenine dinucleotide phosphate | cytosol | 1.6.1.3 | WP_067230520.1 and WP_067230524.1 and WP_067230528.1 | -
NO3R1: Nitrate reductase (Ubiquinol-8) | 2 H+ [cytosol] + Nitrate [cytosol] + Ubiquinol-8 [cytosol] => H2O [cytosol] + Nitrite [cytosol] + Ubiquinone-8 [cytosol] + 2 H+ [extracellular space] | several | - | - | -
QRr | H+ + Nicotinamide adenine dinucleotide phosphate - reduced + Ubiquinone => Nicotinamide adenine dinucleotide phosphate + Ubiquinol | cytosol | - | WP_067232508.1 | -
TETDHpp3: Tetrathionate Dehydrogenase ubiquinone 8  periplasm | Ubiquinol-8 [cytosol] + Tetrathionate [periplasm] => Ubiquinone-8 [cytosol] + 2 H+ [periplasm] + 2 Thiosulfate [periplasm] | several | - | - | -
TRDR: Thioredoxin reductase (NADPH) | H+ + Nicotinamide adenine dinucleotide phosphate - reduced + Oxidized thioredoxin => Nicotinamide adenine dinucleotide phosphate + Reduced thioredoxin | cytosol | 1.8.1.9 | WP_067226837.1 or WP_067226899.1 or WP_067230297.1 or WP_067230584.1 | -
CYO1a | 2 H+ [cytosol] + 2 Ferricytochrome c [cytosol] + Ubiquinol [cytosol] => 2 H+ [extracellular space] + 2 Ferrocytochrome c C42H53FeN8O6S2 [cytosol] + Ubiquinone [cytosol] | several | - | WP_067227227.1 and WP_067227228.1 and WP_067227229.1 | -
CYO1b | 0.5 O2 + 2 Ferrocytochrome c C42H53FeN8O6S2 => H2O + 2 Ferricytochrome c | cytosol | - | WP_067227097.1 and WP_067227233.1 and WP_067227234.1 and WP_082716813.1 | -

Genes: WP_067232379.1, WP_067227227.1, WP_067227228.1, WP_067227229.1, WP_067227097.1, WP_067227233.1, WP_067227234.1, WP_082716813.1, WP_067225585.1, WP_082717062.1, WP_082716897.1, WP_067228071.1, WP_067230520.1, WP_067230524.1, WP_067230528.1, WP_067229463.1, WP_067232508.1, WP_067226837.1, WP_067226899.1, WP_067230297.1, WP_067230584.1